EMBL GEMs Gilliamella apicola wkB1: Transport, extracellular
Organism: Gilliamella apicola wkB1
43 reactions and 28 genes.
The model file names no subsystems; reactions are grouped by the subsystem or pathway that their identifiers have in BiGG, VMH, KEGG or MetaCyc, so a group may be only a fragment of its pathway.

reaction | equation | compartment | EC | gene rule | PMID
ACALDt: Acetaldehyde reversible transport | Acetaldehyde [extracellular space] <-> Acetaldehyde [cytosol] | several | - | none (spontaneous) | -
ACMANApts: N-acetyl-D-mannosamine transport via PTS | Phosphoenolpyruvate [cytosol] + N-Acetyl-D-mannosamine [extracellular space] -> N-Acetyl-D-mannosamine 6-phosphate [cytosol] + Pyruvate [cytosol] | several | - | GAPWK_RS01535 [WP_025314535_1] and GAPWK_RS01540 [WP_025314536_1] and WP_025314648.1 and ptsH [WP_025316545_1] and ptsI [WP_025316546_1] | -
AKGt2r: 2 oxoglutarate reversible transport via symport | 2-Oxoglutarate [extracellular space] + H+ [extracellular space] <-> 2-Oxoglutarate [cytosol] + H+ [cytosol] | several | - | GAPWK_RS07325 [WP_025315595_1] | -
ALAt2r: L alanine reversible transport via proton symport | L-Alanine [extracellular space] + H+ [extracellular space] <-> L-Alanine [cytosol] + H+ [cytosol] | several | - | cycA [WP_025316164_1] | -
ARGt2r: L arganine reversible transport via proton symport | L-Arginine [extracellular space] + H+ [extracellular space] -> L-Arginine [cytosol] + H+ [cytosol] | several | - | GAPWK_RS02085 [WP_025314639_1] | -
BZt: Benzoate transport (diffusion) | Benzoate [extracellular space] <-> Benzoate [cytosol] | several | - | none (spontaneous) | -
CHLt2: Choline transport via proton symport | Choline [extracellular space] + H+ [extracellular space] <-> Choline [cytosol] + H+ [cytosol] | several | - | - | -
CO2t: CO2 transporter via diffusion | CO2 [extracellular space] <-> CO2 [cytosol] | several | - | none (spontaneous) | -
DADNt2: Deoxyadenosine transport in via proton symport | Deoxyadenosine [extracellular space] + H+ [extracellular space] -> Deoxyadenosine [cytosol] + H+ [cytosol] | several | - | GAPWK_RS09375 [WP_025315977_1] | -
DCYTt2: Deoxycytidine transport in via proton symport | Deoxycytidine [extracellular space] + H+ [extracellular space] -> Deoxycytidine [cytosol] + H+ [cytosol] | several | - | GAPWK_RS09375 [WP_025315977_1] | -
DGSNt2: Deoxyguanosine transport in via proton symport | Deoxyguanosine [extracellular space] + H+ [extracellular space] -> Deoxyguanosine [cytosol] + H+ [cytosol] | several | - | GAPWK_RS09375 [WP_025315977_1] | -
DINSt2: Deoxyinosine transport in via proton symport | Deoxyinosine [extracellular space] + H+ [extracellular space] -> Deoxyinosine [cytosol] + H+ [cytosol] | several | - | GAPWK_RS09375 [WP_025315977_1] | -
DURIt2: Deoxyuridine transport in via proton symport | Deoxyuridine [extracellular space] + H+ [extracellular space] -> Deoxyuridine [cytosol] + H+ [cytosol] | several | - | GAPWK_RS09375 [WP_025315977_1] | -
ETHAt: Ethanolamine transport via diffusion  extracellular | Ethanolamine [extracellular space] <-> Ethanolamine [cytosol] | several | - | - | -
FORt: Formate transport via diffusion | Formate [extracellular space] <-> Formate [cytosol] | several | - | WP_051516297.1 | -
FRUpts2: Fructose transport via PEP:Pyr PTS (f6p generating) | Phosphoenolpyruvate [cytosol] + D-Fructose [extracellular space] -> D-Fructose 6-phosphate [cytosol] + Pyruvate [cytosol] | several | - | GAPWK_RS01535 [WP_025314535_1] and GAPWK_RS01540 [WP_025314536_1] and WP_025314648.1 and ptsH [WP_025316545_1] and ptsI [WP_025316546_1] | -
FUCt: L-fucose transport via proton symport | L-Fucose [extracellular space] + H+ [extracellular space] <-> L-Fucose [cytosol] + H+ [cytosol] | several | - | fucP [WP_025314522_1] | -
GLYt2r: Glycine reversible transport via proton symport | Glycine [extracellular space] + H+ [extracellular space] <-> Glycine [cytosol] + H+ [cytosol] | several | - | cycA [WP_025316164_1] | -
GSNt2: Guanosine transport in via proton symport | Guanosine [extracellular space] + H+ [extracellular space] -> Guanosine [cytosol] + H+ [cytosol] | several | - | GAPWK_RS09375 [WP_025315977_1] | -
H2Ot: H2O transport via diffusion | H2O [extracellular space] <-> H2O [cytosol] | several | - | none (spontaneous) | -
H2St | Hydrogen sulfide [extracellular space] <-> Hydrogen sulfide [cytosol] | several | - | none (spontaneous) | -
Kt2r: Potassium reversible transport  via proton symport | H+ [extracellular space] + Potassium [extracellular space] -> H+ [cytosol] + Potassium [cytosol] | several | - | GAPWK_RS12850 [WP_025316621_1] | -
LCTSt: Lactose transport via proton symport | H+ [extracellular space] + Lactose [extracellular space] <-> H+ [cytosol] + Lactose [cytosol] | several | - | GAPWK_RS11080 [WP_025316294_1] | -
LYSt2r: L lysine reversible transport via proton symport | H+ [extracellular space] + L-Lysine [extracellular space] -> H+ [cytosol] + L-Lysine [cytosol] | several | - | GAPWK_RS02085 [WP_025314639_1] or GAPWK_RS04505 [WP_025315082_1] | -
MALTTTRabc: Maltotetraose transport via ABC system | ATP [cytosol] + H2O [cytosol] + Maltotetraose [extracellular space] -> ADP [cytosol] + H+ [cytosol] + Maltotetraose [cytosol] + Phosphate [cytosol] | several | 3.6.3 | - | -
NAt3_1: Sodium proton antiporter  HNA is 11 | Sodium [cytosol] + H+ [extracellular space] -> H+ [cytosol] + Sodium [extracellular space] | several | - | GAPWK_RS07175 [WP_025315568_1] | -
NAt3_15: Sodium proton antiporter (H:NA is 1.5) | 2 Sodium [cytosol] + 3 H+ [extracellular space] -> 3 H+ [cytosol] + 2 Sodium [extracellular space] | several | - | GAPWK_RS12640 [WP_080692508_1] | -
NH4t: Ammonia reversible transport | Ammonium [extracellular space] <-> Ammonium [cytosol] | several | - | amtB [WP_038517157_1] (can also be spontaneous) | -
NMNP: NMN permease | NMN [extracellular space] -> NMN [cytosol] | several | - | pnuC [WP_025314890_1] | -
O2t: O2 transport  diffusion | O2 [extracellular space] <-> O2 [cytosol] | several | - | none (spontaneous) | -
PIt2r: Phosphate reversible transport via symport | H+ [extracellular space] + Phosphate [extracellular space] <-> H+ [cytosol] + Phosphate [cytosol] | several | - | pitA [WP_025314691_1] | -
PNTOt4: Pantothenate sodium symporter | Sodium [extracellular space] + (R)-Pantothenate [extracellular space] <-> Sodium [cytosol] + (R)-Pantothenate [cytosol] | several | - | panF [WP_025315993_1] | -
PROt2r: L proline reversible transport via proton symport | H+ [extracellular space] + L-Proline [extracellular space] <-> H+ [cytosol] + L-Proline [cytosol] | several | - | proP [WP_025315089_1] | -
PROt4: Na+/Proline-L symporter | Sodium [extracellular space] + L-Proline [extracellular space] -> Sodium [cytosol] + L-Proline [cytosol] | several | - | putP [WP_025314442_1] | -
PTRCORNt7: Putrescine/ornithine antiporter | Ornithine [cytosol] + Putrescine [extracellular space] <-> Putrescine [cytosol] + Ornithine [extracellular space] | several | - | GAPWK_RS01815 [WP_025314591_1] | -
SERt4: L-serine via sodium symport | Sodium [extracellular space] + L-Serine [extracellular space] -> Sodium [cytosol] + L-Serine [cytosol] | several | - | sstT [WP_025314947_1] | -
SO4t4_2: SO4t4 2 | 2 Sodium [extracellular space] + Sulfate [extracellular space] -> 2 Sodium [cytosol] + Sulfate [cytosol] | several | - | GAPWK_RS00880 [WP_051516214_1] | -
SPMDt3: Spermidine transport out via proton antiport | Spermidine [cytosol] + H+ [extracellular space] -> H+ [cytosol] + Spermidine [extracellular space] | several | - | tet(B) [WP_025315064_1] | -
SUCCt2r: Succinate transport via proton symport | H+ [extracellular space] + Succinate [extracellular space] <-> H+ [cytosol] + Succinate [cytosol] | several | - | GAPWK_RS07325 [WP_025315595_1] | -
THRt4: L-threonine  via sodium symport | Sodium [extracellular space] + L-Threonine [extracellular space] -> Sodium [cytosol] + L-Threonine [cytosol] | several | - | sstT [WP_025314947_1] | -
URAt: Uracil transport via facilated diffusion | Uracil [extracellular space] <-> Uracil [cytosol] | several | - | GAPWK_RS00365 [WP_038517669_1] | -
URIt2: Uridine transport in via proton symport | H+ [extracellular space] + Uridine [extracellular space] -> H+ [cytosol] + Uridine [cytosol] | several | - | GAPWK_RS04075 [WP_025315011_1] or GAPWK_RS09375 [WP_025315977_1] | -
XTSNt2: Xanthosine transport in via proton symport | H+ [extracellular space] + Xanthosine [extracellular space] <-> H+ [cytosol] + Xanthosine [cytosol] | several | - | GAPWK_RS04075 [WP_025315011_1] | -